Organism: Lotus japonicus
Source: MapMan bin assignment (PLAZA 5.0)

Genes assigned to this bin (2):
- Lj3g0013327
- Lj3g0015731

MapMan bin: DNA damage response > homologous recombination repair (HR) > Smc5-Smc6 complex > NSE2-SMC5-SMC6 subcomplex > component SMC5
Identifier: 14.3.6.1.1
Parent bin: DNA damage response > homologous recombination repair (HR) > Smc5-Smc6 complex > NSE2-SMC5-SMC6 subcomplex
